One subsystem of EMBL GEMs bacterium endosymbiont of Mortierella elongata FMR23 6, a genome-scale metabolic model of bacterium endosymbiont of Mortierella elongata FMR23 6: 10 reactions and 12 genes.
The model file names no subsystems; reactions are grouped by the subsystem or pathway that their identifiers have in BiGG, VMH, KEGG or MetaCyc, so a group may be only a fragment of its pathway.

- 2 H+ [cytosol] + 0.5 O2 [cytosol] + Ubiquinol-8 [cytosol] → H2O [cytosol] + Ubiquinone-8 [cytosol] + 2 H+ [periplasm]. Cytochrome oxidase bd (ubiquinol-8: 2 protons) (periplasm), encoded by WP_045364217.1 and WP_045364220.1.
- D-Lactate + Ubiquinone-8 → Pyruvate + Ubiquinol-8 in the cytosol. D-lactate dehydrogenase, no gene assigned.
- H+ + NADH + Ubiquinone-8 → NAD+ + Ubiquinol-8 in the cytosol. NADH dehydrogenase (ubiquinone-8 ), encoded by WP_045362472.1.
- NAD+ + NADPH → NADH + NADP+ in the cytosol. NAD transhydrogenase (EC 1.6.1.3), encoded by WP_045364589.1 and WP_045364595.1.
- H+ + NADPH + Ubiquinone → NADP+ + Ubiquinol in the cytosol. QRr, encoded by WP_045365115.1.
- FADH2 + Ubiquinone-8 → FAD + Ubiquinol-8 in the cytosol. Succinate dehyrdogenase, encoded by WP_026921345.1 and WP_026921347.1 and WP_026921348.1 and WP_045364830.1.
- Ubiquinone-8 + Succinate → Fumarate + Ubiquinol-8 in the cytosol. Succinate dehydrogenase (irreversible), encoded by WP_026921345.1 and WP_026921347.1 and WP_026921348.1 and WP_045364830.1.
- NADH [cytosol] + NADP+ [cytosol] + 2 H+ [extracellular space] → 2 H+ [cytosol] + NAD+ [cytosol] + NADPH [cytosol]. NAD(P) transhydrogenase (EC 1.6.1.1), encoded by WP_045364589.1 and WP_045364595.1.
- NADH [cytosol] + NADP+ [cytosol] + 2 H+ [periplasm] → 2 H+ [cytosol] + NAD+ [cytosol] + NADPH [cytosol]. NAD(P) transhydrogenase (periplasm) (EC 1.6.1.1), encoded by WP_045364589.1 and WP_045364595.1.
- H+ + NADPH + Oxidized thioredoxin → NADP+ + Reduced thioredoxin in the cytosol. Thioredoxin reductase (NADPH) (EC 1.8.1.9), encoded by WP_045365125.1 or (WP_026921880.1 and WP_045365125.1).

Subsystem: Oxidative Phosphorylation